A KEGG organism pathway
Organism: Longicatena caecimuris (Prokaryotes > Bacteria > other Bacillota > Longicatena)
The steps and any description are KEGG's general ones. This genome's genes are matched to them by orthology.

[Reaction sequence 1 (genes listed for only part of it)]
1) D-Glucose 1-phosphate => UDP-glucose. Reaction R00289. No gene is listed for this step.
2) UDP-glucose => Amylose. Reaction R00292. No gene is listed for this step.
3) From the substrate of step 1: D-Glucose 1-phosphate => ADP-glucose. ATP + D-Glucose 1-phosphate <=> Diphosphate + ADP-glucose (R00948, EC 2.7.7.27). Catalysed by glucose-1-phosphate adenylyltransferase: glgD (L3BBH23_27330), glgC (L3BBH23_27340).
4) ADP-glucose => Amylose. ADP-glucose + Amylose <=> ADP + Amylose (R02421, EC 2.4.1.21). Catalysed by starch synthase: glgA (L3BBH23_27320).
5) Amylose <=> Starch (R02110, EC 2.4.1.18). Catalysed by 1,4-alpha-glucan branching enzyme: glgB (L3BBH23_02890).

[Reaction sequence 2]
1) Starch => D-Glucose 1-phosphate. Starch + Orthophosphate <=> Amylose + D-Glucose 1-phosphate (R02111, EC 2.4.1.1). Catalysed by glycogen phosphorylase: L3BBH23_26520, malP (L3BBH23_20660); 4-alpha-glucanotransferase: malA (L3BBH23_20650); pullulanase: amyX (L3BBH23_26500).
2) D-Glucose 1-phosphate <=> D-Glucose 6-phosphate (R08639, EC 5.4.2.2). Catalysed by phosphoglucomutase: L3BBH23_02880.

[Further reactions]
* D-Glucose => D-Glucose 6-phosphate. ATP + D-Glucose <=> ADP + D-Glucose 6-phosphate (R00299, EC 2.7.1.2). Catalysed by glucokinase: glcK (L3BBH23_16840), L3BBH23_07020.
* D-Glucose 6-phosphate <=> D-Fructose 6-phosphate (R00771, EC 5.3.1.9). Catalysed by glucose-6-phosphate isomerase: pgi (L3BBH23_10240); glucose-6-phosphate isomerase, archaeal: L3BBH23_10080, L3BBH23_25290, L3BBH23_25300.
* alpha,alpha'-Trehalose 6-phosphate => D-Glucose + D-Glucose 6-phosphate. H2O + alpha,alpha'-Trehalose 6-phosphate <=> D-Glucose + D-Glucose 6-phosphate (R00837, EC 3.2.1.122). Catalysed by maltose-6'-phosphate glucosidase: malH (L3BBH23_08120).
* alpha,alpha-Trehalose => alpha,alpha'-Trehalose 6-phosphate. alpha,alpha-Trehalose + Protein N(pi)-phospho-L-histidine <=> alpha,alpha'-Trehalose 6-phosphate + Protein histidine (R02780, EC 2.7.1.201). Catalysed by sugar PTS system EIIA component: L3BBH23_08000, L3BBH23_10110, L3BBH23_16170, L3BBH23_23730, L3BBH23_01230.
* Cellobiose => 6-Phospho-beta-D-glucosyl-(1,4)-D-glucose. Protein N(pi)-phospho-L-histidine + Cellobiose <=> Protein histidine + 6-Phospho-beta-D-glucosyl-(1,4)-D-glucose (R11172, EC 2.7.1.205). Catalysed by cellobiose PTS system EIIA component: L3BBH23_07940, L3BBH23_23870, L3BBH23_25700, L3BBH23_02050, L3BBH23_06070; cellobiose PTS system EIIB component: L3BBH23_07950, ptcB (L3BBH23_23890), L3BBH23_25710, L3BBH23_06050; cellobiose PTS system EIIC component: L3BBH23_07960, L3BBH23_23880, L3BBH23_25720, L3BBH23_06060.
* 6-Phospho-beta-D-glucosyl-(1,4)-D-glucose => D-Glucose 6-phosphate + D-Glucose. 6-Phospho-beta-D-glucosyl-(1,4)-D-glucose + H2O <=> D-Glucose + D-Glucose 6-phosphate (R00839, EC 3.2.1.86). Catalysed by 6-phospho-beta-glucosidase: L3BBH23_23900; 6-phospho-beta-glucosidase: bglA_5 (L3BBH23_23690), L3BBH23_23850, bglA_6 (L3BBH23_25940), bglA_1 (L3BBH23_01220), bglA_2 (L3BBH23_02580), bglA_3 (L3BBH23_06080), bglA_4 (L3BBH23_06100).
* Starch <=> Dextrin + Maltose (R02112, EC 3.2.1.133). Catalysed by cyclomaltodextrinase / maltogenic alpha-amylase / neopullulanase: L3BBH23_20570.
* Maltose => Maltose 6'-phosphate. Protein N(pi)-phospho-L-histidine + Maltose <=> Protein histidine + Maltose 6'-phosphate (R04111, EC 2.7.1.208). Catalysed by alpha-glucoside PTS system EIICB component: glvC (L3BBH23_08020); sugar PTS system EIIA component: L3BBH23_08000, L3BBH23_10110, L3BBH23_16170, L3BBH23_23730, L3BBH23_01230.
* Maltose 6'-phosphate => D-Glucose + D-Glucose 6-phosphate. H2O + Maltose 6'-phosphate <=> D-Glucose + D-Glucose 6-phosphate (R00838, EC 3.2.1.122). Catalysed by maltose-6'-phosphate glucosidase: malH.
* Maltose => D-Glucose + Amylose. Amylose + n D-Glucose <=> n Maltose (R05196, EC 2.4.1.25). Catalysed by 4-alpha-glucanotransferase: malA.
* Cyclomaltodextrin => Maltodextrin. Cyclomaltodextrin + H2O <=> Maltodextrin (R03122, EC 3.2.1.54). Catalysed by cyclomaltodextrinase / maltogenic alpha-amylase / neopullulanase: L3BBH23_20570.
* Maltodextrin => Maltose. Maltodextrin + H2O <=> Maltose (R11262, EC 3.2.1.133). Catalysed by cyclomaltodextrinase / maltogenic alpha-amylase / neopullulanase: L3BBH23_20570.
* Sucrose => Sucrose 6-phosphate. Sucrose + Protein N(pi)-phospho-L-histidine <=> Sucrose 6-phosphate + Protein histidine (R00811, EC 2.7.1.211). Catalysed by sucrose PTS system EIIBCA or EIIBC component: L3BBH23_10060.

The pathway described above: Starch and sucrose metabolism - Longicatena caecimuris
KEGG pathway lcg00500
Class: Metabolism > Carbohydrate metabolism

[Modules complete in this genome]
* Glycogen degradation, glycogen => glucose-6P (M00855)
* Glycogen biosynthesis, glucose-1P => glycogen/starch (M00854)
